Organism: Panicum hallii
Source: MapMan bin assignment (PLAZA 5.0)

Genes assigned to this bin (2):
- Pahal.4G039300
- Pahal.5G063200

MapMan bin: Protein biosynthesis > ribosome biogenesis > small ribosomal subunit (SSU) > SSU processome > pre-40S ribosomal subunit nuclear export > protein kinase (RIO2)
Identifier: 17.1.3.2.2.3
Parent bin: Protein biosynthesis > ribosome biogenesis > small ribosomal subunit (SSU) > SSU processome > pre-40S ribosomal subunit nuclear export
